Pathway: Tyrosine metabolism - Mesorhizobium huakuii
KEGG pathway mhua00350
Organism: Mesorhizobium huakuii (Prokaryotes > Bacteria > Alphaproteobacteria > Mesorhizobium)
Projected from a reference pathway through KEGG orthologs, so not all of it need apply to this organism.
Class: Metabolism > Amino acid metabolism

[Tyrosine degradation, tyrosine => homogentisate (module M00044, partly present)]
1. L-Tyrosine <=> 3-(4-Hydroxyphenyl)pyruvate. L-Tyrosine + 2-Oxoglutarate <=> 3-(4-Hydroxyphenyl)pyruvate + L-Glutamate (R00734, EC 2.6.1.1, 2.6.1.9). Catalysed by aspartate aminotransferase: MCHK_4149; aspartate aminotransferase: MCHK_2184; histidinol-phosphate aminotransferase: MCHK_0604, MCHK_0619, MCHK_1181, MCHK_4931.
2. 3-(4-Hydroxyphenyl)pyruvate => Homogentisate. 3-(4-Hydroxyphenyl)pyruvate + Oxygen <=> Homogentisate + CO2 (R02521, EC 1.13.11.27). Catalysed by 4-hydroxyphenylpyruvate dioxygenase: hppD (MCHK_1618).
3. Homogentisate => 4-Maleylacetoacetate. Homogentisate + Oxygen <=> 4-Maleylacetoacetate (R02519, EC 1.13.11.5). Catalysed by homogentisate 1,2-dioxygenase: MCHK_1613.
4. 4-Maleylacetoacetate <=> 4-Fumarylacetoacetate (R03181, EC 5.2.1.2). Catalysed by maleylacetoacetate isomerase: maiA (MCHK_2788).
5. 4-Fumarylacetoacetate => Acetoacetate + Fumarate. Acetoacetate + Fumarate <=> 4-Fumarylacetoacetate + H2O (R01364, EC 3.7.1.2). Catalysed by fumarylacetoacetate (FAA) hydrolase: MCHK_1615.

[Catecholamine biosynthesis, tyrosine => dopamine => noradrenaline => adrenaline (module M00042, partly present)]
1. L-Tyrosine => 3,4-Dihydroxy-L-phenylalanine. L-Tyrosine + Oxygen <=> 3,4-Dihydroxy-L-phenylalanine + H2O (R00731, EC 1.14.18.1). Catalysed by tyrosinase: MCHK_11960.
2. 3,4-Dihydroxy-L-phenylalanine => Dopamine. 3,4-Dihydroxy-L-phenylalanine <=> Dopamine + CO2 (R02080, EC 4.1.1.28). Catalysed by aromatic-L-amino-acid/L-tryptophan decarboxylase: MCHK_2408, MCHK_5795.
3. Dopamine => L-Noradrenaline. Reaction R02535. No gene is listed for this step.
4. L-Noradrenaline => L-Adrenaline. Reaction R02533. No gene is listed for this step.

[Further reactions]
5,6-Dihydroxyindole => Indole-5,6-quinone. 2 5,6-Dihydroxyindole + Oxygen <=> 2 Indole-5,6-quinone + 2 H2O (R04884, EC 1.14.18.1). Catalysed by tyrosinase: MCHK_11960.
L-Tyrosine => Tyramine. L-Tyrosine <=> Tyramine + CO2 (R00736, EC 4.1.1.28). Catalysed by aromatic-L-amino-acid/L-tryptophan decarboxylase: MCHK_2408, MCHK_5795.
Tyramine => 4-Hydroxyphenylacetaldehyde. Tyramine + H2O + Oxygen <=> 4-Hydroxyphenylacetaldehyde + Ammonia + Hydrogen peroxide (R02382, EC 1.4.3.4). Catalysed by monoamine oxidase: MCHK_5043.
3-Fumarylpyruvate => Pyruvate + Fumarate. 3-Fumarylpyruvate + H2O <=> Fumarate + Pyruvate (R01085, EC 3.7.1.20). Catalysed by fumarylpyruvate hydrolase: MCHK_2787.
4-Hydroxyphenylacetaldehyde => 4-Hydroxyphenylethanol. 4-Hydroxyphenylethanol + NAD+ <=> 4-Hydroxyphenylacetaldehyde + NADH + H+ (R04304, EC 1.1.1.90). Catalysed by aryl-alcohol dehydrogenase: MCHK_10755, MCHK_8196.
L-Tyrosine => Dopaquinone. 3,4-Dihydroxy-L-phenylalanine + L-Tyrosine + Oxygen <=> Dopaquinone + 3,4-Dihydroxy-L-phenylalanine + H2O (R02078, EC 1.14.18.1). Catalysed by tyrosinase: MCHK_11960.
2,4-Dihydroxyhept-2-enedioate => Succinate semialdehyde. Succinate semialdehyde + Pyruvate <=> 2,4-Dihydroxyhept-2-enedioate (R01647, EC 4.1.2.52). Catalysed by 4-hydroxy-2-oxoheptanedioate aldolase: MCHK_1880, MCHK_6453.
Succinate semialdehyde => Succinate. Succinate semialdehyde + NAD+ + H2O <=> Succinate + NADH + H+ (R00713, EC 1.2.1.16). Catalysed by succinate-semialdehyde dehydrogenase / glutarate-semialdehyde dehydrogenase: MCHK_0116, MCHK_0265, MCHK_0335, MCHK_2818.
Succinate semialdehyde => Succinate. Succinate semialdehyde + NADP+ + H2O <=> Succinate + NADPH + H+ (R00714, EC 1.2.1.16, 1.2.1.79). Catalysed by succinate-semialdehyde dehydrogenase / glutarate-semialdehyde dehydrogenase: MCHK_0116, MCHK_0265, MCHK_0335, MCHK_2818.
Dopamine => 3,4-Dihydroxyphenylacetaldehyde. Dopamine + H2O + Oxygen <=> 3,4-Dihydroxyphenylacetaldehyde + Ammonia + Hydrogen peroxide (R04300, EC 1.4.3.4). Catalysed by monoamine oxidase: MCHK_5043.
3-Methoxytyramine => 3-Methoxy-4-hydroxyphenylacetaldehyde. 3-Methoxytyramine + H2O + Oxygen <=> 3-Methoxy-4-hydroxyphenylacetaldehyde + Hydrogen peroxide + Ammonia (R04890, EC 1.4.3.4). Catalysed by monoamine oxidase: MCHK_5043.
L-Noradrenaline => 3,4-Dihydroxymandelaldehyde. L-Noradrenaline + H2O + Oxygen <=> 3,4-Dihydroxymandelaldehyde + Ammonia + Hydrogen peroxide (R02532, EC 1.4.3.4). Catalysed by monoamine oxidase: MCHK_5043.
L-Normetanephrine => 3-Methoxy-4-hydroxyphenylglycolaldehyde. L-Normetanephrine + H2O + Oxygen <=> 3-Methoxy-4-hydroxyphenylglycolaldehyde + Ammonia + Hydrogen peroxide (R04893, EC 1.4.3.4). Catalysed by monoamine oxidase: MCHK_5043.
L-Adrenaline => 3,4-Dihydroxymandelaldehyde. L-Adrenaline + H2O + Oxygen <=> 3,4-Dihydroxymandelaldehyde + Methylamine + Hydrogen peroxide (R02919, EC 1.4.3.4). Catalysed by monoamine oxidase: MCHK_5043.
L-Metanephrine => 3-Methoxy-4-hydroxyphenylglycolaldehyde. L-Metanephrine + H2O + Oxygen <=> 3-Methoxy-4-hydroxyphenylglycolaldehyde + Hydrogen peroxide + Methylamine (R04894, EC 1.4.3.4). Catalysed by monoamine oxidase: MCHK_5043.
3,4-Dihydroxyphenylethyleneglycol <=> 3,4-Dihydroxymandelaldehyde. 3,4-Dihydroxyphenylethyleneglycol + NAD+ <=> 3,4-Dihydroxymandelaldehyde + NADH + H+ (R04880, EC 1.1.1.1). Catalysed by alcohol dehydrogenase: MCHK_2791; S-(hydroxymethyl)glutathione dehydrogenase / alcohol dehydrogenase: MCHK_09835; alcohol dehydrogenase, propanol-preferring: MCHK_2791, MCHK_3896.
